Organism: Spirodela polyrhiza
Source: MapMan bin assignment (MapMan store resource 545)

Plastidial SUF system (16):
spipo10g0032500, spipo12g0020400, spipo13g0039000, spipo14g0004400, spipo15g0026000, spipo1g0039000, spipo1g0055000, spipo1g0092600, spipo23g0036500, spipo27g0011000, spipo28g0019600, spipo29g0012100, spipo3g0007700, spipo4g0101600, spipo7g0018400, spipo7g0069300

Mitochondrial ISC system (17):
spipo14g0017700, spipo0g0003000, spipo5g0044300, spipo29g0011400, spipo5g0014500, spipo2g0089000, spipo24g0007100, spipo2g0108400, spipo2g0002000, spipo13g0002000, spipo0g0033600, spipo11g0002300, spipo0g0096600, spipo19g0014600, spipo1g0089700, spipo0g0003400, spipo21g0004700

Cytosolic CIA system (10):
spipo4g0110500, spipo18g0006100, spipo5g0067600, spipo30g0008000, spipo11g0049500, spipo1g0036700, spipo16g0034700, spipo15g0029900, spipo7g0035400, spipo4g0032000

MapMan bin: Coenzyme metabolism > iron-sulfur cluster assembly machinery
Identifier: 7.11
Parent bin: Coenzyme metabolism
Child terms with annotated genes: Coenzyme metabolism > iron-sulfur cluster assembly machinery > plastidial SUF system (16); Coenzyme metabolism > iron-sulfur cluster assembly machinery > mitochondrial ISC system (17); Coenzyme metabolism > iron-sulfur cluster assembly machinery > cytosolic CIA system (10)
